Bile acid metabolism in Lactobacillus kefiranofaciens ZW3
Subsystem of AGORA2 Lactobacillus kefiranofaciens ZW3, a genome-scale metabolic model of Lactobacillus kefiranofaciens ZW3, version 2.01. It holds 4 reactions and 1 gene.
Reactions are grouped by the subsystem they have in other AGORA2 strains.

reaction | equation | compartment | EC | gene rule | PMID
Glycochenodeoxycholate hydrolysis by bile salt hydrolase (EC 3.5.1.24) | glycochenodeoxycholate + Water => chenodeoxycholate + Glycine + proton | extracellular | - | 1033837.3.1048_18.peg | -
Glycocholate hydrolysis by bile salt hydrolase (EC 3.5.1.24) | glycocholate + Water => Cholate + Glycine + proton | extracellular | - | 1033837.3.1048_18.peg | -
Taurochenodeoxycholate hydrolysis by bile salt hydrolase (EC 3.5.1.24, EC 3.5.1.74) | Water + taurochenodeoxycholate => chenodeoxycholate + proton + Taurine | extracellular | - | 1033837.3.1048_18.peg | -
Taurocholate hydrolysis by bile salt hydrolase (EC 3.5.1.24) | Water + taurocholate => Cholate + proton + Taurine | extracellular | - | 1033837.3.1048_18.peg | -